Regulon: Aradu.N5GDJ targets
Species: Arachis duranensis
Database: PlantRegMap
Method: promoter scan with the factor's binding motif, no further support

Genes with the motif in their promoter (346):
Aradu.00CUX, Aradu.00WD1, Aradu.03MDB, Aradu.05JBL, Aradu.0D47M, Aradu.0IF2C, Aradu.0Q24B, Aradu.11Z0M, Aradu.12T0R, Aradu.1FP11, Aradu.1H68Z, Aradu.1I9MZ, Aradu.1TB7P, Aradu.1Y9N0, Aradu.22JUN, Aradu.22KKF, Aradu.256IP, Aradu.27E3E, Aradu.27WDY, Aradu.28N0X, Aradu.29VJC, Aradu.2P9P8, Aradu.2T85U, Aradu.31HAC, Aradu.3572D,
Aradu.3A2RD, Aradu.3G0W0, Aradu.3M06R, Aradu.3M6DT, Aradu.3PN1P, Aradu.3RT4N, Aradu.46DEV, Aradu.49UB9, Aradu.4Q300, Aradu.55274, Aradu.56K2N, Aradu.57BI3, Aradu.587HT, Aradu.5E4H2, Aradu.5KS9C, Aradu.5MH7X, Aradu.60HWV, Aradu.60UK7, Aradu.610GW, Aradu.633EU, Aradu.637TZ, Aradu.6A06K, Aradu.6L4QF, Aradu.6SP02, Aradu.6Y02P,
Aradu.6YC1F, Aradu.7286N, Aradu.72V59, Aradu.73Q5I, Aradu.73YP0, Aradu.74USF, Aradu.75PQX, Aradu.79A6C, Aradu.7I7Y0, Aradu.7N75D, Aradu.7NN03, Aradu.7P4X8, Aradu.7WV4S, Aradu.7Z3SQ, Aradu.80Z21, Aradu.80ZJN, Aradu.81L13, Aradu.82T8W, Aradu.8I2Q1, Aradu.8ID72, Aradu.8J2JE, Aradu.8JX0L, Aradu.8L0RK, Aradu.8M8BJ, Aradu.8P3R8,
Aradu.8P8II, Aradu.8S01X, Aradu.8U2UA, Aradu.90T3L, Aradu.91V4X, Aradu.97X4A, Aradu.982S5, Aradu.9B334, Aradu.9BN65, Aradu.9CV6N, Aradu.9DJ84, Aradu.9W4JC, Aradu.9X2TD, Aradu.9Z3PB, Aradu.A5FCC, Aradu.A6WIC, Aradu.A7NLV, Aradu.A9DAK, Aradu.AB7HK, Aradu.AI61T, Aradu.AK182, Aradu.AQ69N, Aradu.AQ9N2, Aradu.AU9VU, Aradu.AZF5J,
Aradu.B12MT, Aradu.B29D3, Aradu.B5X95, Aradu.B8CGN, Aradu.B8V66, Aradu.BAN8L, Aradu.BHB13, Aradu.BHD4V, Aradu.BKZ7E, Aradu.BSK5U, Aradu.BT91T, Aradu.BV0GQ, Aradu.BYL0B, Aradu.C1KH2, Aradu.C474I, Aradu.C6MXA, Aradu.C8KRG, Aradu.CE5SH, Aradu.CFL51, Aradu.CN3KR, Aradu.CU6CK, Aradu.D0BMY, Aradu.D0NVI, Aradu.D2BGP, Aradu.D4WBJ,
Aradu.D699P, Aradu.D8GL6, Aradu.D98LI, Aradu.DA17R, Aradu.DA6YX, Aradu.DN043, Aradu.DP9RG, Aradu.E0MR2, Aradu.E32BB, Aradu.E3PX9, Aradu.E74TU, Aradu.E8PFY, Aradu.E915N, Aradu.EJ09V, Aradu.EW0IU, Aradu.F4DHE, Aradu.F5ANV, Aradu.F801K, Aradu.FC4MN, Aradu.FD1EB, Aradu.FE74J, Aradu.FG89G, Aradu.FHH2L, Aradu.FJF3V, Aradu.FSY43,
Aradu.FT4US, Aradu.FV83T, Aradu.G0412, Aradu.G0NBN, Aradu.G4D23, Aradu.G9RLQ, Aradu.GB5L3, Aradu.GFE2N, Aradu.GU21D, Aradu.H1LH4, Aradu.H3HAD, Aradu.H7CID, Aradu.H8MKT, Aradu.H8XF8, Aradu.H95GE, Aradu.HDF7L, Aradu.HK1JB, Aradu.HR9DI, Aradu.I2A4P, Aradu.I610X, Aradu.I6Q8W, Aradu.I7D18, Aradu.I8XEP, Aradu.IBV5J, Aradu.IH1NN,
Aradu.IK3NB, Aradu.IL93I, Aradu.ILB9Z, Aradu.IRK1D, Aradu.ITS9N, Aradu.ITV20, Aradu.IZZ0U, Aradu.J36YA, Aradu.J3PLI, Aradu.J6K18, Aradu.J8MWU, Aradu.JA3W7, Aradu.JC7GM, Aradu.JEU9Y, Aradu.JL6TA, Aradu.JQK61, Aradu.K0FU9, Aradu.K10HI, Aradu.K44L7, Aradu.K4KM5, Aradu.K4QDB, Aradu.K60K0, Aradu.K7JNV, Aradu.K8VCN, Aradu.K9HT3,
Aradu.KE7FI, Aradu.KG1H9, Aradu.KI7EC, Aradu.KJ1B9, Aradu.KL7YG, Aradu.KYI0F, Aradu.L2DZ2, Aradu.L5XNZ, Aradu.L92HL, Aradu.LHN4N, Aradu.LHZ1K, Aradu.LNV6X, Aradu.LXL9C, Aradu.M0VKX, Aradu.M4PQ9, Aradu.M53TU, Aradu.M7GCE, Aradu.M7VT5, Aradu.MQ4WG, Aradu.N0TKF, Aradu.N1IP9, Aradu.N52J2, Aradu.N5EXG, Aradu.N5FGK, Aradu.N5PK8,
Aradu.N5SNG, Aradu.N9WZ2, Aradu.N9XG3, Aradu.NIR3G, Aradu.NU7GQ, Aradu.P069T, Aradu.P12FR, Aradu.P9TWB, Aradu.PJ4TM, Aradu.PKU31, Aradu.PM527, Aradu.PQL62, Aradu.Q0UNZ, Aradu.QJ7XC, Aradu.QM8WL, Aradu.QP8YS, Aradu.QR12D, Aradu.QU1VM, Aradu.QVJ1Y, Aradu.QXQ40, Aradu.R1SY6, Aradu.R53R7, Aradu.R7C00, Aradu.R9TCK, Aradu.R9VGI,
Aradu.RD99A, Aradu.REU40, Aradu.RF4C4, Aradu.RND4W, Aradu.RQ7SQ, Aradu.RT4IP, Aradu.RXH4R, Aradu.RZQ2S, Aradu.S1ZNM, Aradu.S68YF, Aradu.S9HVX, Aradu.SCE2E, Aradu.SE4HS, Aradu.SF8G0, Aradu.SFQ0K, Aradu.SK1HP, Aradu.SXB1C, Aradu.T2SMW, Aradu.T4LL4, Aradu.T7S9P, Aradu.TBW5M, Aradu.TFZ3E, Aradu.TKN11, Aradu.TQ9JU, Aradu.TS7MT,
Aradu.TTU00, Aradu.TX81U, Aradu.U0GVG, Aradu.U3EK7, Aradu.U6V8H, Aradu.U9A7G, Aradu.UBN0Y, Aradu.UE0PI, Aradu.UL3GV, Aradu.UMC2B, Aradu.UQ27P, Aradu.V1I34, Aradu.V26BD, Aradu.V2IK2, Aradu.V2Z0U, Aradu.V3782, Aradu.V4CWI, Aradu.V7M4B, Aradu.V8MJ9, Aradu.VA1B1, Aradu.VNI34, Aradu.VTU8T, Aradu.VV0H9, Aradu.VXN4X, Aradu.VZ1DU,
Aradu.W2M93, Aradu.W3VVK, Aradu.W77RM, Aradu.W7WN6, Aradu.W8D16, Aradu.WC0YR, Aradu.WC1LT, Aradu.WC6IW, Aradu.WS35U, Aradu.WU4A9, Aradu.WVP33, Aradu.WXA0J, Aradu.X2LCY, Aradu.X4JYD, Aradu.X6PY2, Aradu.X7RSP, Aradu.X7SSS, Aradu.X9N95, Aradu.XBG2F, Aradu.XBG75, Aradu.XDK6H, Aradu.XF0PF, Aradu.XF8VR, Aradu.XI84Q, Aradu.XJ1WR,
Aradu.XK5C3, Aradu.XL4I2, Aradu.Y2F2B, Aradu.Y6SS8, Aradu.Y8ZQW, Aradu.YB498, Aradu.YFE7K, Aradu.YI13V, Aradu.YP62Q, Aradu.YV5U9, Aradu.Z3D4M, Aradu.Z3LBW, Aradu.Z8KUY, Aradu.Z8P8I, Aradu.ZC86K, Aradu.ZGG2V, Aradu.ZHP56, Aradu.ZJ47C, Aradu.ZNZ32, Aradu.ZPX6J, Aradu.ZU8HW
